Exchange and demand reactions in Chryseobacterium gallinarum
Subsystem of KBase model GCF_001021975.1, a genome-scale metabolic model of Chryseobacterium gallinarum. It holds 74 reactions.

Boundary reactions, extracellular space, leaves the system: CO2; Gly-Gln; Deoxyuridine; Vitamin B12r; gly-pro-L; Gly-Tyr; Guanosine; Deoxycytidine; Gly-Phe; ala-L-asp-L; Gly-Cys; ala-L-glu-L; Gly-Leu; D-Methionine; Hg2+; gly-glu-L; Cytidine; Deoxyadenosine; met-L-ala-L; L-Phenylalanine; 2-Oxoglutarate; Nicotinamide ribonucleotide; gly-asn-L; L-methionine R-oxide; L-Tyrosine; Adenosine; Ala-His; Deoxyinosine; Deoxyguanosine; L-Tryptophan; Uridine; Gly-Met; Choline; Thymidine; Cys-Gly; Urea; ala-L-Thr-L; L-Malate; Ala-Gln; Cd2+; Cbl; L-alanylglycine; Inosine; Glycerol; L-Methionine S-oxide; L-Glutamate; Ala-Leu; PPi; gly-asp-L; Pb; Vitamin B12; L-Methionine; L-Proline.
Boundary reactions, extracellular space, both ways: Fe2+; Co2+; Mg; Zn2+; Mn2+; Cl-; fe3; D-Glucose; NH3; Na+; Phosphate; Ca2+; K+; O2; H+; H2O; Cu2+; Sulfate.
Boundary reactions, cytosol, leaves the system: glycogen(n-1); S-Adenosyl-4-methylthio-2-oxobutanoate; Biomass.